1-deoxy-D-xylulose 5-phosphate biosynthesis in Rhodonellum psychrophilum GCM71 = DSM 17998

Class: Metabolic intermediate biosynthesis. Proteins placed by automatic annotation (unreviewed entries).

Sub-pathway: 1-deoxy-D-xylulose 5-phosphate from D-glyceraldehyde 3-phosphate and pyruvate
Step 1 of 1: 1-deoxy-D-xylulose-5-phosphate synthase (EC 2.2.1.7). Genes: dxs (P872_10580, U5BXH9)
  D-glyceraldehyde 3-phosphate + pyruvate + H(+) = 1-deoxy-D-xylulose 5-phosphate + CO2 [RHEA:12605]
